MapMan bin: Protein modification > targeting peptide maturation > endomembrane system > SPC endoplasmic signal peptidase complex > catalytic component SEC11
Species: Chenopodium quinoa
Database: MapMan bin assignment (MapMan store resource 546)
Identifier: 18.11.1.1.1
Parent bin: Protein modification > targeting peptide maturation > endomembrane system > SPC endoplasmic signal peptidase complex

Genes assigned to this bin (3):
- aur62011537-ra
- aur62016356-ra
- aur62041486-ra
